Organism: Brassica rapa FPsc
Source: Brapa_FPscCyc table of 20180702 (computationally predicted pathway/genome database)

Steps:
1. (4S)-2,3-dehydroleucopelargonidin + H+ => pelargonidin + H2O (spontaneous)
2. (2R,3S,4S)-leucopelargonidin + 2-oxoglutarate + dioxygen => H+ + pelargonidin + succinate + CO2 + 2 H2O (EC 1.14.11.19)
   enzyme: (2R,3S,4S)-leucopelargonidin dioxygenase, encoded by Brara.A01290, Brara.C04639
3. UDP-α-D-glucose + pelargonidin => UDP + pelargonidin-3-O-β-D-glucoside + H+ (EC 2.4.1.115)
   enzyme: anthocyanidin 3-O-glucosyltransferase, encoded by Brara.G00178, Brara.F02491, Brara.A00194
   enzyme: pelargonidin 3-O-glucosyltransferase, encoded by Brara.B00690
   follows step 1

Genes (6): Brara.A01290, Brara.C04639, Brara.G00178, Brara.F02491, Brara.B00690, Brara.A00194

The pathway described above is: anthocyanin biosynthesis (pelargonidin 3-O-glucoside)

Identifier: PWY-7267
Pathway class: Anthocyanin Biosynthesis
Linked pathways: pelargonidin-3-O-β-D-glucoside -> salvianin biosynthesis; pelargonidin -> proanthocyanidins biosynthesis from flavanols; (2R,3S,4S)-leucopelargonidin -> proanthocyanidins biosynthesis from flavanols -> leucopelargonidin and leucocyanidin biosynthesis
Evidence in the reference record: experimental
References: PMID 12828368, 14561507, 16084717, 15282635, 11960739, 11820759, 11130659, 12376640, 11316805, 19673489, 11559107

Summary (from the reference record of this pathway):
General Background Anthocyanins are water-soluble, secondary plant products that constitute a major subgroup (about 15 to 20%) of flavonoids. Almost all vascular plants possess basic anthocyanins such as pelargonidin-3-O-glucoside (this pathway) and cyanidin-3-O-glucoside (anthocyanin biosynthesis) responsible for the red to magenta coloration of flowers and fruits and delphinidin-3-O-glucoside (anthocyanin biosynthesis (delphinidin 3-O-glucoside)) introducing blue tones to the floral organs of plants [PMID 11130659]. Anthocyanins play important roles as pigments of flowers and fruits in numerous plants across the plant kingdom to attract insects for pollination and act as protectants against UV-B irradiation [PMID 14561507]. They also exhibit anti-oxidant activities and therefore may serve as potential anticancer [PMID 16084717] and anti-arteriosclerosis compounds in human health [PMID 15282635] [PMID 12828368] [PMID 11960739]. Anthocyanines constitute biological active metabolites that also modulate inter-species relationships being intimately connected with the co-existence of plants with, e.g. insects, mammals, and birds [PMID 11820759]. About This Pathway As described for the biosynthesis of cyanidin- (see anthocyanin biosynthesis) and delphinidin-derived anthocyanins (see anthocyanin biosynthesis (delphinidin 3-O-glucoside)) pelargonidin-based pigments are built up in a series of two enzymes, the anthocyanidin synthase (ANS - synonym leucoanthocyanidin dioxygenase - LDOX) converting (2R,3S,4S)-leucopelargonidin to pelargonidin and the UDPG: flavonoid 3-O-glucosyltransferase (3-UGT) producing the first stable anthocyanin of this pathway, i.e. pelargonidin-3-O-β-D-glucoside (for a more comprehensive comment see - anthocyanin biosynthesis). The anthocyanidin synthase has been proposed to be a component of a macromolecular complex located at the endoplasmatic reticulum. In dependence on the enzymes involved in the complex (e.g. flavonoid 3',5'-hydroxylase) and their metabolic order the ANS is involved in the production of pelargonidin-derived pigments as found in strawberry [PMID 12376640] and recombinant petunia ANS expressed with 3-UGT in Escherichia coli [PMID 11316805]. However, specific data addressing this reaction with regard to kinetic parameter and substrate specificity remain to be reported. The flavonoid 3-O-glucosyltransferases involved in this pathway have been found to cover a broader spectrum of anthocyanidins. This is indicated by the occurrence of pelargonidin-3-O-β-D-glucoside in Vitis vinifera [PMID 19673489] and strawberry [PMID 11559107] representing species containing pelargonidin-derived anthocyanins.
